Biotin biosynthesis in Candidatus Cytomitobacter primus

Genome GCF_951805245.1 (Alphaproteobacteria); 1 of 8 orthologous groups present.

- BirA2, Biotin-protein ligase (COG0340; EC 6.3.4.15): QQM06_RS02800 (WP_187440052.1, 310 aa)
  biotin + L-lysyl-[protein] + ATP = N(6)-biotinyl-L-lysyl-[protein] + AMP + diphosphate + H(+)
Not found in this genome: UbiE (COG2226), CypX (COG2124), BioW (COG1424), BioF (COG0156), BioA (COG0161), BioD (COG0132), BioB (COG0502)
